L-lysine biosynthesis via DAP pathway in Ammonifex thiophilus

Class: Amino-acid biosynthesis. Proteins placed by automatic annotation (unreviewed entries).

Sub-pathway: (S)-tetrahydrodipicolinate from L-aspartate
Step 1 of 4: aspartate kinase (EC 2.7.2.4). Genes: DXX99_05045 (A0A3D8P5T2)
  L-aspartate + ATP = 4-phospho-L-aspartate + ADP [RHEA:23776]
Step 2 of 4: aspartate-semialdehyde dehydrogenase (EC 1.2.1.11). Genes: asd (DXX99_02225, A0A3D8P8B9)
  L-aspartate 4-semialdehyde + phosphate + NADP(+) = 4-phospho-L-aspartate + NADPH + H(+) [RHEA:24284]
Step 3 of 4: 4-hydroxy-tetrahydrodipicolinate synthase (EC 4.3.3.7). Genes: dapA (DXX99_02230, A0A3D8P8X3)
  L-aspartate 4-semialdehyde + pyruvate = (2S,4S)-4-hydroxy-2,3,4,5-tetrahydrodipicolinate + H2O + H(+) [RHEA:34171]
Step 4 of 4: 4-hydroxy-tetrahydrodipicolinate reductase (EC 1.17.1.8). Genes: dapB (DXX99_02210, A0A3D8P8I5)
  (S)-2,3,4,5-tetrahydrodipicolinate + NADP(+) + H2O = (2S,4S)-4-hydroxy-2,3,4,5-tetrahydrodipicolinate + NADPH + H(+) [RHEA:35331]
  (S)-2,3,4,5-tetrahydrodipicolinate + NAD(+) + H2O = (2S,4S)-4-hydroxy-2,3,4,5-tetrahydrodipicolinate + NADH + H(+) [RHEA:35323]

Sub-pathway: DL-2,6-diaminopimelate from LL-2,6-diaminopimelate
Step 1 of 1: diaminopimelate epimerase (EC 5.1.1.7). Genes: dapF (DXX99_03875, A0A3D8P4A0)
  (2S,6S)-2,6-diaminopimelate = meso-2,6-diaminopimelate [RHEA:15393]

Sub-pathway: L-lysine from DL-2,6-diaminopimelate
Step 1 of 1: diaminopimelate decarboxylase (EC 4.1.1.20). Genes: lysA (DXX99_03710, A0A3D8P5K9)
  meso-2,6-diaminopimelate + H(+) = L-lysine + CO2 [RHEA:15101]
